Organism: Ureibacillus chungkukjangi. Proteins placed by automatic annotation (unreviewed entries).

Sub-pathway: 2-oxobutanoate from L-threonine
Step 1 of 1: threonine ammonia-lyase (EC 4.3.1.19). Genes: ilvA (BJ095_12638, A0A318TLS4)
  L-threonine = 2-oxobutanoate + NH4(+) [RHEA:22108]

Sub-pathway: L-isoleucine from 2-oxobutanoate
Step 1 of 4: acetolactate synthase (EC 2.2.1.6). Genes: BJ095_105158 (A0A318TWI0), BJ095_105159 (A0A318U607)
  2 pyruvate + H(+) = (2S)-2-acetolactate + CO2 [RHEA:25249]
Step 2 of 4: ketol-acid reductoisomerase (NADP(+)) (EC 1.1.1.86); ketol-acid reductoisomerase [NAD(P)(+)] (EC 1.1.1.383). Genes: ilvC (BJ095_105160, A0A318TU28)
  (2R)-2,3-dihydroxy-3-methylbutanoate + NADP(+) = (2S)-2-acetolactate + NADPH + H(+) [RHEA:22068]
  (2R,3R)-2,3-dihydroxy-3-methylpentanoate + NADP(+) = (S)-2-ethyl-2-hydroxy-3-oxobutanoate + NADPH + H(+) [RHEA:13493]
Step 3 of 4: dihydroxy-acid dehydratase (EC 4.2.1.9). Genes: ilvD (BJ095_105157, A0A318TU36)
  (2R)-2,3-dihydroxy-3-methylbutanoate = 3-methyl-2-oxobutanoate + H2O [RHEA:24809]
  (2R,3R)-2,3-dihydroxy-3-methylpentanoate = (S)-3-methyl-2-oxopentanoate + H2O [RHEA:27694]
Step 4 of 4: branched-chain-amino-acid transaminase (EC 2.6.1.42). Genes: BJ095_10540 (A0A318TTR5)
  L-isoleucine + 2-oxoglutarate = (S)-3-methyl-2-oxopentanoate + L-glutamate [RHEA:24801]
  L-valine + 2-oxoglutarate = 3-methyl-2-oxobutanoate + L-glutamate [RHEA:24813]
  L-leucine + 2-oxoglutarate = 4-methyl-2-oxopentanoate + L-glutamate [RHEA:18321]

Pathway: L-isoleucine biosynthesis (amino-acid biosynthesis) in Ureibacillus chungkukjangi.
